Organism: Leucobacter massiliensis. Proteins placed by automatic annotation (unreviewed entries).

Sub-pathway: FAD from FMN
Step 1 of 1: FAD synthase (EC 2.7.7.2); riboflavin kinase (EC 2.7.1.26). Genes: B4915_12520 (A0A2S9QKW2)
  FMN + ATP + H(+) = FAD + diphosphate [RHEA:17237]
  riboflavin + ATP = FMN + ADP + H(+) [RHEA:14357]

Pathway: FAD biosynthesis (cofactor biosynthesis) in Leucobacter massiliensis.
